Phenylalanine metabolism in Schizosaccharomyces pombe
Subsystem of ecModel_batch (Yeast-Species-GEMs, ec_Schizosaccharomyces_pombe_GEM), a genome-scale metabolic model of Schizosaccharomyces pombe. It holds 32 reactions and 10 genes.

1. aldehyde dehydrogenase (3-aminopropanal, NAD) (arm) (arm_r_0172)
   3-aminopropanal + H2O + NAD → pmet_r_0172  (cytoplasm)
   Genes: ALD3 [YMR169C] or ALD2 [YLX7_SCHPO] or BADH_SCHPO

2. aldehyde dehydrogenase (3-aminopropanal, NAD) (No1) (r_0172No1)
   pmet_r_0172 + 2.2731e-06 prot_Q9URW9 → beta-alanine + 2 H+ + NADH  (cytoplasm)
   Genes: ALD2 [YLX7_SCHPO]

3. aldehyde dehydrogenase (3-aminopropanal, NAD) (No2) (r_0172No2)
   pmet_r_0172 + 6.5359e-05 prot_O59808 → beta-alanine + 2 H+ + NADH  (cytoplasm)
   Genes: BADH_SCHPO

4. aldehyde dehydrogenase (phenylacetaldehyde, NAD) (No1) (r_0185No1)
   H2O + NAD + phenylacetaldehyde + 5.5556e-06 prot_Q9URW9 → 2 H+ + NADH + phenylacetic acid  (cytoplasm)
   Genes: ALD2 [YLX7_SCHPO]

5. acetaldehyde dehydrogenase (arm) (arm_r_2116)
   acetaldehyde + H2O + NAD → pmet_r_2116  (cytoplasm)
   Genes: ALD2 [YLX7_SCHPO] or ALD5 [YF19_SCHPO] or ALD4 [YOR374W]

6. acetaldehyde dehydrogenase (No1) (r_2116No1)
   7.7375e-06 prot_Q9URW9 + pmet_r_2116 → acetate + H+ + NADH  (cytoplasm)
   Genes: ALD2 [YLX7_SCHPO]

7. acetaldehyde dehydrogenase (No2) (r_2116No2)
   7.7375e-06 prot_O14293 + pmet_r_2116 → acetate + H+ + NADH  (cytoplasm)
   Genes: ALD5 [YF19_SCHPO]

8. 2-aminoadipate transaminase (arm) (arm_r_0018)
   2-oxoadipic acid + L-glutamate → pmet_r_0018  (cytoplasm)
   Genes: ARO8 [AATR1_SCHPO] or BNA3 [YDT4_SCHPO]

9. 2-aminoadipate transaminase (No1) (r_0018No1)
   pmet_r_0018 + 1.0823e-05 prot_O14192 → 2-oxoglutarate + L-2-aminoadipate  (cytoplasm)
   Genes: ARO8 [AATR1_SCHPO]

10. aspartate transaminase (arm) (arm_r_0216)
   2-oxoglutarate + L-aspartate → pmet_r_0216  (cytoplasm)
   Genes: AAT2 [AATC_SCHPO] or AAT1 [AATM_SCHPO]

11. aspartate transaminase (No1) (r_0216No1)
   pmet_r_0216 + 8.6266e-07 prot_O42652 → L-glutamate + oxaloacetate  (cytoplasm)
   Genes: AAT2 [AATC_SCHPO]

12. histidinol-phosphate transaminase (No1) (r_0538No1)
   3-(imidazol-4-yl)-2-oxopropyl dihydrogen phosphate + L-glutamate + 0.0060386 prot_P36605 → 2-oxoglutarate + L-histidinol phosphate  (cytoplasm)
   Genes: HIS5 [HIS8_SCHPO]

13. L-erythro-4-hydroxyglutamate:2-oxoglutarate aminotransferase (No1) (r_0681No1)
   2-oxoglutarate + erythro-4-hydroxy-L-glutamic acid + 8.6266e-07 prot_O42652 → 4-hydroxy-2-oxoglutarate + L-glutamate  (cytoplasm)
   Genes: AAT2 [AATC_SCHPO]

14. tyrosine transaminase (No1) (r_1063No1)
   3-(4-hydroxyphenyl)pyruvate + L-glutamate + 1.0823e-05 prot_O14192 → 2-oxoglutarate + L-tyrosine  (cytoplasm)
   Genes: ARO8 [AATR1_SCHPO]

15. phenylalanine transaminase (No1) (r_0851No1)
   2-oxoglutarate + L-phenylalanine + 1.0823e-05 prot_O14192 → keto-phenylpyruvate + L-glutamate  (cytoplasm)
   Genes: ARO8 [AATR1_SCHPO]

16. phenylalanine transaminase (reversible) (No1) (r_0851_REVNo1)
   keto-phenylpyruvate + L-glutamate + 1.0823e-05 prot_O14192 → 2-oxoglutarate + L-phenylalanine  (cytoplasm)
   Genes: ARO8 [AATR1_SCHPO]

17. tryptophan transaminase (No1) (r_1056No1)
   2-oxoglutarate + L-tryptophan + 1.0823e-05 prot_O14192 → indole-3-pyruvate + L-glutamate  (cytoplasm)
   Genes: ARO8 [AATR1_SCHPO]

18. aspartate transaminase (reversible) (arm) (arm_r_0216_REV)
   L-glutamate + oxaloacetate → pmet_r_0216_REV  (cytoplasm)
   Genes: AAT2 [AATC_SCHPO] or AAT1 [AATM_SCHPO]

19. aspartate transaminase (reversible) (No1) (r_0216_REVNo1)
   4.8393e-07 prot_O42652 + pmet_r_0216_REV → 2-oxoglutarate + L-aspartate  (cytoplasm)
   Genes: AAT2 [AATC_SCHPO]

20. 2-aminoadipate transaminase (reversible) (arm) (arm_r_0018_REV)
   2-oxoglutarate + L-2-aminoadipate → pmet_r_0018_REV  (cytoplasm)
   Genes: ARO8 [AATR1_SCHPO] or BNA3 [YDT4_SCHPO]

21. 2-aminoadipate transaminase (reversible) (No1) (r_0018_REVNo1)
   1.0823e-05 prot_O14192 + pmet_r_0018_REV → 2-oxoadipic acid + L-glutamate  (cytoplasm)
   Genes: ARO8 [AATR1_SCHPO]

22. 2-aminoadipate transaminase (reversible) (No2) (r_0018_REVNo2)
   4.5612e-05 prot_O14209 + pmet_r_0018_REV → 2-oxoadipic acid + L-glutamate  (cytoplasm)
   Genes: BNA3 [YDT4_SCHPO]

23. tyrosine transaminase (reversible) (No1) (r_1063_REVNo1)
   2-oxoglutarate + L-tyrosine + 1.0823e-05 prot_O14192 → 3-(4-hydroxyphenyl)pyruvate + L-glutamate  (cytoplasm)
   Genes: ARO8 [AATR1_SCHPO]

24. aspartate transaminase (reversible) (No2) (r_0216_REVNo2)
   4.8393e-07 prot_O94320 + pmet_r_0216_REV → 2-oxoglutarate + L-aspartate  (cytoplasm)
   Genes: AAT1 [AATM_SCHPO]

25. aspartate transaminase (No2) (r_0216No2)
   pmet_r_0216 + 8.6266e-07 prot_O94320 → L-glutamate + oxaloacetate  (cytoplasm)
   Genes: AAT1 [AATM_SCHPO]

26. 2-aminoadipate transaminase (No2) (r_0018No2)
   pmet_r_0018 + 1.917e-06 prot_O14209 → 2-oxoglutarate + L-2-aminoadipate  (cytoplasm)
   Genes: BNA3 [YDT4_SCHPO]

27. aspartate transaminase (No1) (r_0217No1)
   L-glutamate [mitochondrion] + oxaloacetate [mitochondrion] + 4.8393e-07 prot_O94320 [cytoplasm] → 2-oxoglutarate [mitochondrion] + L-aspartate [mitochondrion]
   Genes: AAT1 [AATM_SCHPO]

28. L-erythro-4-hydroxyglutamate:2-oxoglutarate aminotransferase (No1) (r_0682No1)
   2-oxoglutarate [mitochondrion] + erythro-4-hydroxy-L-glutamic acid [mitochondrion] + 8.6266e-07 prot_O94320 [cytoplasm] → 4-hydroxy-2-oxoglutarate [mitochondrion] + L-glutamate [mitochondrion]
   Genes: AAT1 [AATM_SCHPO]

29. aspartate transaminase (No1) (r_0218No1)
   2-oxoglutarate [peroxisome] + L-aspartate [peroxisome] + 8.6266e-07 prot_O42652 [cytoplasm] → L-glutamate [peroxisome] + oxaloacetate [peroxisome]
   Genes: AAT2 [AATC_SCHPO]

30. tyrosine transaminase (No1) (r_1065No1)
   3-(4-hydroxyphenyl)pyruvate [peroxisome] + L-glutamate [peroxisome] + 1.9841e-05 prot_O42652 [cytoplasm] → 2-oxoglutarate [peroxisome] + L-tyrosine [peroxisome]
   Genes: AAT2 [AATC_SCHPO]

31. L-erythro-4-hydroxyglutamate:2-oxoglutarate aminotransferase (No1) (r_0683No1)
   2-oxoglutarate [peroxisome] + erythro-4-hydroxy-L-glutamic acid [peroxisome] + 8.6266e-07 prot_O42652 [cytoplasm] → 4-hydroxy-2-oxoglutarate [peroxisome] + L-glutamate [peroxisome]
   Genes: AAT2 [AATC_SCHPO]

32. aspartate transaminase (reversible) (No1) (r_0218_REVNo1)
   L-glutamate [peroxisome] + oxaloacetate [peroxisome] + 4.8393e-07 prot_O42652 [cytoplasm] → 2-oxoglutarate [peroxisome] + L-aspartate [peroxisome]
   Genes: AAT2 [AATC_SCHPO]

Genes: ARO8, BNA3, ALD3, ALD2, BADH_SCHPO, AAT2, AAT1, HIS5, ALD5, ALD4